Other types of O-glycan biosynthesis - Anabaena cylindrica
KEGG pathway acy00514
Organism: Anabaena cylindrica (Prokaryotes > Bacteria > Cyanobacteriota > Anabaena)
Genes are placed on KEGG's reference pathway by orthology. The organism may not use every step.
Class: Metabolism > Glycan biosynthesis and metabolism

[Reactions]
Dolichyl phosphate D-mannose + [Protein]-L-serine <=> Dolichyl phosphate + G13027 (R07620, EC 2.4.1.109). Catalysed by dolichyl-phosphate-mannose-protein mannosyltransferase: Anacy_4085.
UDP-N-acetyl-D-glucosamine + [Protein]-L-serine <=> UDP + G12573 (R09304, EC 2.4.1.255). Catalysed by protein O-GlcNAc transferase: Anacy_3574.
